RNA biosynthesis > RNA polymerase II-dependent transcription > transcription co-activation > MEDIATOR complex > middle module > component MED7
Triticum turgidum, MapMan bin assignment (PLAZA 5.0)

Identifier: 15.3.4.4.2.2
Parent bin: RNA biosynthesis > RNA polymerase II-dependent transcription > transcription co-activation > MEDIATOR complex > middle module

Genes assigned to this bin (2):
- TRITD2Av1G269720
- TRITD2Bv1G233140
